# Phytohormone action > signalling peptides > CRP (cysteine-rich-peptide) category > EPF/EPFL-peptide activity

Organism: Quercus lobata
Source: MapMan bin assignment (PLAZA 5.0)

Phytohormone action > signalling peptides > CRP (cysteine-rich-peptide) category > EPF/EPFL-peptide activity > EPF/EPFL-precursor polypeptide (13):
CHAL, EPF2, LOC115950610, LOC115954957, LOC115972290, LOC115993119, LOC115993127, QL02p062187, QL02p088712, QL06p001148, QL06p048536, QL08p038108, STOMAGEN

Phytohormone action > signalling peptides > CRP (cysteine-rich-peptide) category > EPF/EPFL-peptide activity > ERF-peptide receptor (ER) (2):
LOC115971358, LOC115974775

Phytohormone action > signalling peptides > CRP (cysteine-rich-peptide) category > EPF/EPFL-peptide activity > EPF-peptide receptor (TMM) (3):
QL08p043585, QL05p031418, QL05p057303

Identifier: 11.10.2.3
Parent bin: Phytohormone action > signalling peptides > CRP (cysteine-rich-peptide) category
Child terms with annotated genes: Phytohormone action > signalling peptides > CRP (cysteine-rich-peptide) category > EPF/EPFL-peptide activity > EPF/EPFL-precursor polypeptide (13); Phytohormone action > signalling peptides > CRP (cysteine-rich-peptide) category > EPF/EPFL-peptide activity > ERF-peptide receptor (ER) (2); Phytohormone action > signalling peptides > CRP (cysteine-rich-peptide) category > EPF/EPFL-peptide activity > EPF-peptide receptor (TMM) (3)
